Organism: Streptosporangium canum. Proteins placed by automatic annotation (unreviewed entries).

Other members. Genes: efp (SAMN05216275_106311, A0A1I3NRI8)

Pathway: polypeptide chain elongation (protein biosynthesis) in Streptosporangium canum.
